L-lysine biosynthesis via DAP pathway in Saccharopolyspora spinosa

Class: Amino-acid biosynthesis. Proteins placed by automatic annotation (unreviewed entries).

Sub-pathway: (S)-tetrahydrodipicolinate from L-aspartate
Step 1 of 4: aspartate kinase (EC 2.7.2.4). Genes: A8926_1304 (A0A2N3XSW8), A8926_8073 (A0A2N3YAD6)
  L-aspartate + ATP = 4-phospho-L-aspartate + ADP [RHEA:23776]
Step 2 of 4: aspartate-semialdehyde dehydrogenase (EC 1.2.1.11). Genes: asd (A8926_1305, A0A2N3XT33)
  L-aspartate 4-semialdehyde + phosphate + NADP(+) = 4-phospho-L-aspartate + NADPH + H(+) [RHEA:24284]
Step 3 of 4: 4-hydroxy-tetrahydrodipicolinate synthase (EC 4.3.3.7). Genes: dapA (A8926_1511, A0A2N3XTJ9), dapA (A8926_1942, A0A2N3XUI1), dapA (A8926_7630, A0A2N3Y961)
  L-aspartate 4-semialdehyde + pyruvate = (2S,4S)-4-hydroxy-2,3,4,5-tetrahydrodipicolinate + H2O + H(+) [RHEA:34171]
Step 4 of 4: 4-hydroxy-tetrahydrodipicolinate reductase (EC 1.17.1.8). Genes: dapB (A8926_7642, A0A2N3Y972)
  (S)-2,3,4,5-tetrahydrodipicolinate + NADP(+) + H2O = (2S,4S)-4-hydroxy-2,3,4,5-tetrahydrodipicolinate + NADPH + H(+) [RHEA:35331]
  (S)-2,3,4,5-tetrahydrodipicolinate + NAD(+) + H2O = (2S,4S)-4-hydroxy-2,3,4,5-tetrahydrodipicolinate + NADH + H(+) [RHEA:35323]

Sub-pathway: LL-2,6-diaminopimelate from (S)-tetrahydrodipicolinate (succinylase route)
Step 1 of 3: 2,3,4,5-tetrahydropyridine-2,6-dicarboxylate N-succinyltransferase (EC 2.3.1.117). Genes: dapD (A8926_2057, A0A2N3XUZ5)
  (S)-2,3,4,5-tetrahydrodipicolinate + succinyl-CoA + H2O = (S)-2-succinylamino-6-oxoheptanedioate + CoA [RHEA:17325]
Step 3 of 3: succinyl-diaminopimelate desuccinylase (EC 3.5.1.18). Genes: A8926_6488 (A0A2N3Y659)
  N-succinyl-(2S,6S)-2,6-diaminopimelate + H2O = (2S,6S)-2,6-diaminopimelate + succinate [RHEA:22608]

Sub-pathway: DL-2,6-diaminopimelate from LL-2,6-diaminopimelate
Step 1 of 1: diaminopimelate epimerase (EC 5.1.1.7). Genes: dapF (A8926_2902, A0A2N3XX28)
  (2S,6S)-2,6-diaminopimelate = meso-2,6-diaminopimelate [RHEA:15393]

Sub-pathway: L-lysine from DL-2,6-diaminopimelate
Step 1 of 1: diaminopimelate decarboxylase (EC 4.1.1.20). Genes: lysA (A8926_7987, A0A2N3YA27)
  meso-2,6-diaminopimelate + H(+) = L-lysine + CO2 [RHEA:15101]
